Cryptococcus neoformans var. grubii H99 (sysyboom/iCNG99): Lysine biosynthesis
Organism: Cryptococcus neoformans
15 reactions and 17 genes.

reaction | equation | compartment | EC | gene rule | PMID
Homoisocitrate hydro-lyase | H2O + (Z)-But-1-ene-1,2,4-tricarboxylate => Homoisocitrate | cytoplasm | 4.2.1.36, 4.2.1.114 | CNAG_07908 or CNAG_03427 or CNAG_00237 or CNAG_02565 or CNAG_01137 | -
ATP:L-aspartate 4-phosphotransferase | L-Aspartate + ATP => ADP + 4-Phospho-L-aspartate | cytoplasm | 2.7.2.4 | CNAG_04347 or CNAG_04776 | -
L-Aspartate-4-semialdehyde:NADP+ oxidoreductase (phosphorylating) | Orthophosphate + NADP+ + L-Aspartate 4-semialdehyde <=> NADPH + H+ + 4-Phospho-L-aspartate | cytoplasm | 1.2.1.11 | CNAG_00256 | -
L-2-aminoadipate-6-semialdehyde:NADP+ 6-oxidoreductase; | L-2-Aminoadipate + ATP => L-2-Aminoadipate adenylate + Diphosphate | cytoplasm | 1.2.1.95 | CNAG_03588 | -
L-2-aminoadipate-6-semialdehyde:NADP+ 6-oxidoreductase | L-2-Aminoadipate adenylate + Holo-Lys2 => H+ + AMP + alpha-Aminoadipoyl-S-acyl enzyme | cytoplasm | 1.2.1.95 | CNAG_03588 | -
L-2-aminoadipate-6-semialdehyde:NADP+ 6-oxidoreductase | NADPH + H+ + alpha-Aminoadipoyl-S-acyl enzyme => NADP+ + L-2-Aminoadipate 6-semialdehyde + Holo-Lys2 | cytoplasm | 1.2.1.95 | CNAG_03588 | -
N6-(L-1,3-Dicarboxypropyl)-L-lysine:NADP+ oxidoreductase | NADPH + L-Glutamate + L-2-Aminoadipate 6-semialdehyde + H+ => NADP+ + N6-(L-1,3-Dicarboxypropyl)-L-lysine + H2O | cytoplasm | 1.5.1.10 | CNAG_03476 | -
N6-(L-1,3-Dicarboxypropyl)-L-lysine:NAD+ oxidoreductase (L-lysine-forming) | NAD+ + N6-(L-1,3-Dicarboxypropyl)-L-lysine + H2O => NADH + L-Lysine + H+ + 2-Oxoglutarate | cytoplasm | 1.5.1.7 | CNAG_06849 | -
L-2-aminoadipate:2-oxoglutarate aminotransferase | L-2-Aminoadipate + 2-Oxoglutarate <=> L-Glutamate + 2-Oxoadipate | cytoplasm | 2.6.1.39 | CNAG_05820 or CNAG_03808 or CNAG_06555 or CNAG_03828 | -
acetyl-CoA:2-oxoglutarate C-acetyltransferase (thioester-hydrolysing, carboxymethyl forming) | H2O + Acetyl-CoA + 2-Oxoglutarate <=> H+ + CoA + (R)-2-Hydroxybutane-1,2,4-tricarboxylate | cytoplasm | 2.3.3.14 | CNAG_00992 | -
(R)-2-hydroxybutane-1,2,4-tricarboxylate hydro-lyase | (R)-2-Hydroxybutane-1,2,4-tricarboxylate => H2O + (Z)-But-1-ene-1,2,4-tricarboxylate | mitochondria | 4.2.1.114, 4.2.1.- | CNAG_01137 or CNAG_03427 or CNAG_07908 | -
Homoisocitrate hydro-lyase | H2O + (Z)-But-1-ene-1,2,4-tricarboxylate => Homoisocitrate | mitochondria | 4.2.1.36, 4.2.1.114 | CNAG_07908 or CNAG_03427 or CNAG_00237 or CNAG_02565 or CNAG_01137 | -
L-aspartate-4-semialdehyde hydro-lyase [adding pyruvate and cyclizing; (2S,4S)-4-hydroxy-2,3,4,5-tetrahydrodipicolinate-forming] | Pyruvate + L-Aspartate 4-semialdehyde => H2O + H+ + (2S,4S)-4-Hydroxy-2,3,4,5-tetrahydrodipicolinate | cytoplasm | 4.3.3.7 | CNAG_04835 | -
L-Homoserine:NAD+ oxidoreductase | NAD+ + L-Homoserine <=> NADH + L-Aspartate 4-semialdehyde + H+ | cytoplasm | 1.1.1.3 | CNAG_04776 | -
L-homoserine:NADP+ oxidoreductase | NADPH + L-Aspartate 4-semialdehyde + H+ => NADP+ + L-Homoserine | cytoplasm | 1.1.1.3 | CNAG_04776 | -